Organism: Altererythrobacter ishigakiensis. Proteins placed by automatic annotation (unreviewed entries).

Sub-pathway: glutaryl-CoA from L-lysine
Step 6 of 6: dihydrolipoyllysine-residue succinyltransferase (EC 2.3.1.61). Genes: JN10_2012 (A0A562UXS8)
  N(6)-[(R)-dihydrolipoyl]-L-lysyl-[protein] + succinyl-CoA = N(6)-[(R)-S(8)-succinyldihydrolipoyl]-L-lysyl-[protein] + CoA [RHEA:15213]

Pathway: L-lysine degradation via saccharopine pathway (amino-acid degradation) in Altererythrobacter ishigakiensis.
